EMBL GEMs Nitrincola lacisaponensis 4CA: Citric Acid Cycle
Organism: Nitrincola lacisaponensis 4CA
13 reactions and 16 genes.
The model file names no subsystems; reactions are grouped by the subsystem or pathway that their identifiers have in BiGG, VMH, KEGG or MetaCyc, so a group may be only a fragment of its pathway.

1. Oxoglutarate dehydrogenase (dihydrolipoamide S-succinyltransferase) (AKGDb), EC 2.3.1.61
   Coenzyme A + S Succinyldihydrolipoamide -> Succinyl-CoA + Dihydrolipoamide  (cytosol)
   Genes: WP_036547988.1

2. Succinyl-CoA synthetase (ADP-forming) (SUCOAS), EC 6.2.1.5
   ATP + Coenzyme A + Succinate <-> ADP + Phosphate + Succinyl-CoA  (cytosol)
   Genes: WP_036547994.1 and WP_036547997.1

3. Fumarase (FUM), EC 4.2.1.2
   Fumarate + H2O <-> L-Malate  (cytosol)
   Genes: WP_036544744.1 or WP_036545278.1

4. Malate dehydrogenase (MDH), EC 1.1.1.37
   L-Malate + Nicotinamide adenine dinucleotide <-> H+ + Nicotinamide adenine dinucleotide - reduced + Oxaloacetate  (cytosol)
   Genes: WP_036544860.1

5. Citrate synthase (CS), EC 2.3.3.3
   Acetyl-CoA + H2O + Oxaloacetate -> Citrate + Coenzyme A + H+  (cytosol)
   Genes: WP_036547971.1

6. Aconitase (ACONT), EC 4.2.1.3
   Citrate <-> Isocitrate  (cytosol)
   Genes: WP_036550329.1

7. Aconitase (half-reaction B, Isocitrate hydro-lyase) (ACONTb), EC 4.2.1.3
   Cis-Aconitate + H2O <-> Isocitrate  (cytosol)
   Genes: WP_036550329.1

8. Isocitrate dehydrogenase (NADP) (ICDHyr), EC 1.1.1.42
   Isocitrate + Nicotinamide adenine dinucleotide phosphate <-> 2-Oxoglutarate + CO2 + Nicotinamide adenine dinucleotide phosphate - reduced  (cytosol)
   Genes: WP_036548294.1

9. 2-Oxogluterate dehydrogenase (AKGDH), EC 2.3.1.61
   2-Oxoglutarate + Coenzyme A + Nicotinamide adenine dinucleotide -> CO2 + Nicotinamide adenine dinucleotide - reduced + Succinyl-CoA  (cytosol)
   Genes: WP_036547985.1 and WP_036547988.1 and WP_036547991.1

10. Aconitase (half-reaction A, Citrate hydro-lyase) (ACONTa), EC 4.2.1.3
   Citrate <-> Cis-Aconitate + H2O  (cytosol)
   Genes: WP_036550329.1

11. Malate dehydrogenase (ubiquinone 8 as acceptor) (MDH2)
   L-Malate + Ubiquinone-8 -> Oxaloacetate + Ubiquinol-8  (cytosol)
   Genes: WP_036549729.1

12. Malate dehydrogenase (menaquinone 8 as acceptor) (MDH3)
   L-Malate + Menaquinone 8 -> Menaquinol 8 + Oxaloacetate  (cytosol)
   Genes: WP_036549729.1

13. Succinate dehydrogenase (SUCD1), EC 1.3.5.1
   Flavin adenine dinucleotide reduced + Fumarate -> Flavin adenine dinucleotide oxidized + Succinate  (cytosol)
   Genes: WP_036547973.1 and WP_036547977.1 and WP_036547979.1 and WP_036547982.1